# Folate biosynthesis - Methylobacterium currus
KEGG pathway mee00790
Organism: Methylobacterium currus (Prokaryotes > Bacteria > Alphaproteobacteria > Methylobacterium)
The steps and any description are KEGG's general ones. This genome's genes are matched to them by orthology.
Class: Metabolism > Metabolism of cofactors and vitamins

[PreQ1 biosynthesis, GTP => 7-Aminomethyl-7-deazaguanine (module M00988, complete in this genome)]
1. GTP => Formamidopyrimidine nucleoside triphosphate. GTP + H2O <=> Formamidopyrimidine nucleoside triphosphate (R00428, EC 3.5.4.16). Catalysed by GTP cyclohydrolase IA: folE (DA075_32700).
2. Formamidopyrimidine nucleoside triphosphate => 2,5-Diaminopyrimidine nucleoside triphosphate. Formamidopyrimidine nucleoside triphosphate + H2O <=> 2,5-Diaminopyrimidine nucleoside triphosphate + Formate (R05046, EC 3.5.4.16). Catalysed by GTP cyclohydrolase IA: folE.
3. 2,5-Diaminopyrimidine nucleoside triphosphate <=> 2,5-Diamino-6-(5'-triphosphoryl-3',4'-trihydroxy-2'-oxopentyl)-amino-4-oxopyrimidine (R05048, EC 3.5.4.16). Catalysed by GTP cyclohydrolase IA: folE.
4. 2,5-Diamino-6-(5'-triphosphoryl-3',4'-trihydroxy-2'-oxopentyl)-amino-4-oxopyrimidine => 7,8-Dihydroneopterin 3'-triphosphate. 7,8-Dihydroneopterin 3'-triphosphate + H2O <=> 2,5-Diamino-6-(5'-triphosphoryl-3',4'-trihydroxy-2'-oxopentyl)-amino-4-oxopyrimidine (R04639, EC 3.5.4.16). Catalysed by GTP cyclohydrolase IA: folE.
5. 7,8-Dihydroneopterin 3'-triphosphate => 6-Carboxy-5,6,7,8-tetrahydropterin. 7,8-Dihydroneopterin 3'-triphosphate + H2O <=> 6-Carboxy-5,6,7,8-tetrahydropterin + Acetaldehyde + Triphosphate (R09959, EC 4.1.2.50). Catalysed by 6-pyruvoyltetrahydropterin/6-carboxytetrahydropterin synthase: queD (DA075_30115).
6. 6-Carboxy-5,6,7,8-tetrahydropterin => 7-Carboxy-7-carbaguanine. 6-Carboxy-5,6,7,8-tetrahydropterin <=> 7-Carboxy-7-carbaguanine + Ammonia (R10002, EC 4.3.99.3). Catalysed by 7-carboxy-7-deazaguanine synthase: queE (DA075_30110).
7. 7-Carboxy-7-carbaguanine => 7-Cyano-7-carbaguanine. 2 ATP + Ammonia + 7-Carboxy-7-carbaguanine <=> 2 AMP + 2 Diphosphate + 7-Cyano-7-carbaguanine (R09978, EC 6.3.4.20). Catalysed by 7-cyano-7-deazaguanine synthase: queC (DA075_14425).
8. 7-Cyano-7-carbaguanine => 7-Aminomethyl-7-carbaguanine. 7-Aminomethyl-7-carbaguanine + 2 NADP+ <=> 7-Cyano-7-carbaguanine + 2 NADPH + 2 H+ (R07605, EC 1.7.1.13). Catalysed by 7-cyano-7-deazaguanine reductase: DA075_06320.

[Molybdenum cofactor biosynthesis, GTP => molybdenum cofactor (module M00880, complete in this genome)]
1. GTP => (8S)-3',8-Cyclo-7,8-dihydroguanosine 5'-triphosphate. GTP + S-Adenosyl-L-methionine + Reduced acceptor <=> (8S)-3',8-Cyclo-7,8-dihydroguanosine 5'-triphosphate + 5'-Deoxyadenosine + L-Methionine + Acceptor (R09394, EC 4.1.99.22). Catalysed by GTP 3',8-cyclase: DA075_01520.
2. (8S)-3',8-Cyclo-7,8-dihydroguanosine 5'-triphosphate => Precursor Z. (8S)-3',8-Cyclo-7,8-dihydroguanosine 5'-triphosphate + H2O <=> Precursor Z + Diphosphate (R11372, EC 4.6.1.17). Catalysed by cyclic pyranopterin monophosphate synthase: moaC (DA075_11460).
3. Precursor Z => Molybdopterin. Precursor Z + 2 Thiocarboxy-[sulfur-carrier protein] <=> Molybdopterin + 2 Sulfur-carrier protein (R09395, EC 2.8.1.12). Catalysed by molybdopterin synthase catalytic subunit: DA075_00820.
4. Molybdopterin => Adenylated molybdopterin. ATP + Molybdopterin <=> Diphosphate + Adenylated molybdopterin (R09726, EC 2.7.7.75). Catalysed by molybdopterin adenylyltransferase: moaB (DA075_04700).
5. Adenylated molybdopterin => Molybdoenzyme molybdenum cofactor. Adenylated molybdopterin + Molybdate <=> Molybdoenzyme molybdenum cofactor + AMP + H2O (R09735, EC 2.10.1.1). Catalysed by molybdopterin molybdotransferase: DA075_11455, DA075_27310, DA075_27320, DA075_27325.

[Tetrahydrofolate biosynthesis, GTP => THF (module M00126, partly present)]
1. GTP => Formamidopyrimidine nucleoside triphosphate. Reaction R00428 (folE), as in step 1 of module M00988.
2. Formamidopyrimidine nucleoside triphosphate => 2,5-Diaminopyrimidine nucleoside triphosphate. Reaction R05046 (folE), as in step 2 of module M00988.
3. 2,5-Diaminopyrimidine nucleoside triphosphate => 2,5-Diamino-6-(5'-triphosphoryl-3',4'-trihydroxy-2'-oxopentyl)-amino-4-oxopyrimidine. Reaction R05048 (folE), as in step 3 of module M00988.
4. 2,5-Diamino-6-(5'-triphosphoryl-3',4'-trihydroxy-2'-oxopentyl)-amino-4-oxopyrimidine => 7,8-Dihydroneopterin 3'-triphosphate. Reaction R04639 (folE), as in step 4 of module M00988.
5. 7,8-Dihydroneopterin 3'-triphosphate => Dihydroneopterin phosphate. Reaction R04638. No gene is listed for this step.
6. Dihydroneopterin phosphate => 7,8-Dihydroneopterin. Reaction R04621. No gene is listed for this step.
7. 7,8-Dihydroneopterin => 6-(Hydroxymethyl)-7,8-dihydropterin. 7,8-Dihydroneopterin <=> Glycolaldehyde + 6-(Hydroxymethyl)-7,8-dihydropterin (R03504, EC 4.1.2.25). Catalysed by 7,8-dihydroneopterin aldolase/epimerase/oxygenase: folB (DA075_09855).
8. 6-(Hydroxymethyl)-7,8-dihydropterin => 6-Hydroxymethyl-7,8-dihydropterin diphosphate. ATP + 6-(Hydroxymethyl)-7,8-dihydropterin <=> AMP + 6-Hydroxymethyl-7,8-dihydropterin diphosphate (R03503, EC 2.7.6.3). Catalysed by 2-amino-4-hydroxy-6-hydroxymethyldihydropteridine diphosphokinase: folK (DA075_09860).
9. From the product of step 7: 6-(Hydroxymethyl)-7,8-dihydropterin => Dihydropteroate. 6-(Hydroxymethyl)-7,8-dihydropterin + 4-Aminobenzoate <=> Dihydropteroate + H2O (R03066, EC 2.5.1.15). Catalysed by dihydropteroate synthase: folP (DA075_09850).
10. From the product of step 8: 6-Hydroxymethyl-7,8-dihydropterin diphosphate => Dihydropteroate. 6-Hydroxymethyl-7,8-dihydropterin diphosphate + 4-Aminobenzoate <=> Diphosphate + Dihydropteroate (R03067, EC 2.5.1.15). Catalysed by dihydropteroate synthase: folP.
11. Dihydropteroate => Dihydrofolate. ATP + Dihydropteroate + L-Glutamate <=> ADP + Orthophosphate + Dihydrofolate (R02237, EC 6.3.2.12, 6.3.2.17). Catalysed by dihydrofolate synthase / folylpolyglutamate synthase: DA075_15310, DA075_23450.
12. Dihydrofolate <=> Tetrahydrofolate. Tetrahydrofolate + NAD+ <=> Dihydrofolate + NADH + H+ (R00936, EC 1.5.1.3). Catalysed by dihydrofolate reductase: DA075_17765. Alternatively: Tetrahydrofolate + NADP+ <=> Dihydrofolate + NADPH + H+ (R00939, EC 1.5.1.3). Catalysed by dihydrofolate reductase: DA075_17765.

[Further reactions]
GTP => 2,5-Diamino-6-(5-phospho-D-ribosylamino)pyrimidin-4(3H)-one. GTP + 4 H2O <=> Formate + 2,5-Diamino-6-(5-phospho-D-ribosylamino)pyrimidin-4(3H)-one + 2 Orthophosphate (R00425, EC 3.5.4.25). Catalysed by GTP cyclohydrolase II: DA075_16140; 3,4-dihydroxy 2-butanone 4-phosphate synthase / GTP cyclohydrolase II: ribB (DA075_29865).
7,8-Dihydroneopterin 3'-triphosphate => 6-Pyruvoyltetrahydropterin. 7,8-Dihydroneopterin 3'-triphosphate <=> 6-Pyruvoyltetrahydropterin + Triphosphate (R04286, EC 4.2.3.12). Catalysed by 6-pyruvoyltetrahydropterin/6-carboxytetrahydropterin synthase: queD.
7,8-Dihydroneopterin => 7,8-Dihydroxanthopterin. 7,8-Dihydroneopterin + Oxygen <=> 7,8-Dihydroxanthopterin + Formate + Glycolaldehyde (R11037, EC 1.13.11.81). Catalysed by 7,8-dihydroneopterin aldolase/epimerase/oxygenase: folB.
7,8-Dihydroneopterin <=> 7,8-Dihydromonapterin (R11073, EC 5.1.99.8). Catalysed by 7,8-dihydroneopterin aldolase/epimerase/oxygenase: folB.
Dihydrofolate <=> Folate. Dihydrofolate + NAD+ <=> Folate + NADH + H+ (R02235, EC 1.5.1.3). Catalysed by dihydrofolate reductase: DA075_17765.
Folate => Tetrahydrofolate. Tetrahydrofolate + 2 NAD+ <=> Folate + 2 NADH + 2 H+ (R00937, EC 1.5.1.3). Catalysed by dihydrofolate reductase: DA075_17765.
Tetrahydrofolate <=> THF-L-glutamate. ATP + Tetrahydrofolate + L-Glutamate <=> ADP + Orthophosphate + THF-L-glutamate (R00942, EC 6.3.2.17). Catalysed by dihydrofolate synthase / folylpolyglutamate synthase: DA075_15310, DA075_23450.
Folate => Tetrahydrofolate. Tetrahydrofolate + 2 NADP+ <=> Folate + 2 NADPH + 2 H+ (R00940, EC 1.5.1.3). Catalysed by dihydrofolate reductase: DA075_17765.
Dihydrofolate <=> Folate. Dihydrofolate + NADP+ <=> Folate + NADPH + H+ (R02236, EC 1.5.1.3). Catalysed by dihydrofolate reductase: DA075_17765.
4a-Hydroxytetrahydrobiopterin => Dihydrobiopterin. 4a-Hydroxytetrahydrobiopterin <=> Dihydrobiopterin + H2O (R04734, EC 4.2.1.96). Catalysed by 4a-hydroxytetrahydrobiopterin dehydratase: DA075_06760.
7,8-Dihydrobiopterin => Tetrahydrobiopterin. Tetrahydrobiopterin + NADP+ <=> 7,8-Dihydrobiopterin + NADPH + H+ (R11765, EC 1.5.1.3). Catalysed by dihydrofolate reductase: DA075_17765.
Molybdoenzyme molybdenum cofactor => Guanylyl molybdenum cofactor. Molybdoenzyme molybdenum cofactor + GTP <=> Guanylyl molybdenum cofactor + Diphosphate (R11581, EC 2.7.7.77). Catalysed by molybdenum cofactor guanylyltransferase: DA075_01705.
Chorismate => 4-Amino-4-deoxychorismate. Chorismate + L-Glutamine <=> 4-Amino-4-deoxychorismate + L-Glutamate (R01716, EC 2.6.1.85). Catalysed by para-aminobenzoate synthetase component II: DA075_22245; para-aminobenzoate synthetase component I: pabB (DA075_20750).
7,8-Dihydromethanopterin => 5,6,7,8-Tetrahydromethanopterin. 5,6,7,8-Tetrahydromethanopterin + NADP+ <=> 7,8-Dihydromethanopterin + H+ + NADPH (R03388, EC 1.5.1.47). Catalysed by dihydromethanopterin reductase: DA075_06570, DA075_29485.
5,6,7,8-Tetrahydromethanopterin => Tetrahydrosarcinapterin. ATP + 5,6,7,8-Tetrahydromethanopterin + L-Glutamate <=> ADP + Orthophosphate + Tetrahydrosarcinapterin (R09594, EC 6.3.2.33). Catalysed by tetrahydromethanopterin:alpha-L-glutamate ligase: DA075_05735.
5-Phospho-alpha-D-ribose 1-diphosphate + 4-Hydroxybenzoate => 4-(beta-D-Ribofuranosyl)phenol 5'-phosphate. 5-Phospho-alpha-D-ribose 1-diphosphate + 4-Hydroxybenzoate <=> 4-(beta-D-Ribofuranosyl)phenol 5'-phosphate + CO2 + Diphosphate (R11102, EC 2.4.2.54). Catalysed by beta-ribofuranosylaminobenzene 5'-phosphate synthase: DA075_05690.
THF-polyglutamate <=> THF-polyglutamate. ATP + THF-polyglutamate(n) + L-Glutamate <=> ADP + Orthophosphate + THF-polyglutamate(n+1) (R04241, EC 6.3.2.17). Catalysed by dihydrofolate synthase / folylpolyglutamate synthase: DA075_15310, DA075_23450.

[Compounds on the reference map, across all species]
GTP; Tetrahydrofolate; 5-Phospho-alpha-D-ribose 1-diphosphate; 4-Hydroxybenzoate; Chorismate; Glycolaldehyde; Dihydrobiopterin; Tetrahydrobiopterin; Dihydrofolate; Folate; 4-Aminobenzoate; Sepiapterin; Dihydropteroate; 5,6,7,8-Tetrahydromethanopterin; 6-(Hydroxymethyl)-7,8-dihydropterin; 2,5-Diamino-6-(5-phospho-D-ribosylamino)pyrimidin-4(3H)-one; Pyrimidodiazepine; 7,8-Dihydrobiopterin; THF-polyglutamate; 6-Pyruvoyltetrahydropterin; 6-Lactoyl-5,6,7,8-tetrahydropterin; 6-Hydroxymethyl-7,8-dihydropterin diphosphate; 7,8-Dihydroneopterin; 7,8-Dihydroneopterin 3'-triphosphate; Formamidopyrimidine nucleoside triphosphate; 2,5-Diaminopyrimidine nucleoside triphosphate; Molybdopterin; Dihydroneopterin phosphate; Neopterin; 7,8-Dihydromethanopterin; 2,5-Diamino-6-(5'-triphosphoryl-3',4'-trihydroxy-2'-oxopentyl)-amino-4-oxopyrimidine; Biopterin; THF-L-glutamate; 4-Amino-4-deoxychorismate; 4a-Hydroxytetrahydrobiopterin; 7-Cyano-7-carbaguanine; 7-Aminomethyl-7-carbaguanine; Molybdoenzyme molybdenum cofactor; Precursor Z; Tetrahydrosarcinapterin; Adenylated molybdopterin; Guanylyl molybdenum cofactor; 6-Carboxy-5,6,7,8-tetrahydropterin; 7-Carboxy-7-carbaguanine; L-threo-Tetrahydrobiopterin; 4-(beta-D-Ribofuranosyl)aniline 5'-phosphate; N-[(7,8-Dihydropterin-6-yl)methyl]-4-(beta-D-ribofuranosyl)aniline 5'-phosphate; 7,8-Dihydroneopterin 2'-phosphate; 7,8-Dihydroneopterin 2',3'-cyclic phosphate; 5,6,7,8-Tetrahydromonapterin; 7,8-Dihydromonapterin; 7,8-Dihydroxanthopterin; 7,8-Dihydromonapterin 3'-triphosphate; 4-(beta-D-Ribofuranosyl)phenol 5'-phosphate; (8S)-3',8-Cyclo-7,8-dihydroguanosine 5'-triphosphate; Cytidylyl molybdenum cofactor; Thio-molybdenum cofactor; 6-(1'-Hydroxy-2'-oxopropyl)-tetrahydropterin

[Modules complete in this genome]
Molybdenum cofactor biosynthesis, GTP => molybdenum cofactor (M00880)
PreQ1 biosynthesis, GTP => 7-Aminomethyl-7-deazaguanine (M00988)

[Related pathways]
Purine metabolism; Benzoate degradation; Phenylalanine, tyrosine and tryptophan biosynthesis; One carbon pool by folate; Methane metabolism
